Protein biosynthesis > organelle machinery > plastidial ribosome > large ribosomal subunit proteome > component psRPL18
Citrus clementina, MapMan bin assignment (PLAZA 5.0)

Identifier: 17.7.2.1.16
Parent bin: Protein biosynthesis > organelle machinery > plastidial ribosome > large ribosomal subunit proteome

Genes assigned to this bin (1):
- LOC18048753 (50S ribosomal protein L18, chloroplastic)
